Redox homeostasis
Manihot esculenta, MapMan bin assignment (MapMan store resource 540)

Identifier: 10
Child terms with annotated genes: Redox homeostasis > controlled reactive oxygen generation (10); Redox homeostasis > enzymatic reactive oxygen scavenging (21); Redox homeostasis > glutathione-based redox regulation (72); Redox homeostasis > thiol-based redox regulation (64); Redox homeostasis > ascorbate-based redox regulation (48); Redox homeostasis > tocopherol biosynthesis (12); Redox homeostasis > reactive carbonyl scavenging (7); Redox homeostasis > singlet oxygen-induced signalling (8)

Redox homeostasis > controlled reactive oxygen generation (10):
LOC110604283, LOC110631390, manes.s089900, LOC110617656, LOC110609718, LOC110620514, LOC110617223, LOC110623581, LOC110614125, LOC110621652

Redox homeostasis > enzymatic reactive oxygen scavenging (21):
LOC110619237, LOC110606601, manes.05g073800, LOC110625843, LOC110618272, manes.01g209700, LOC110616911, LOC110611307, manes.01g154400, LOC110615233, LOC110625303, LOC110621687, LOC110606602, LOC110602982, LOC110603706, LOC110622733, LOC110620922, LOC110609614, LOC110607542, LOC110615231, LOC110612682

Redox homeostasis > glutathione-based redox regulation (72):
manes.09g071200, LOC110616079, LOC110622309, manes.10g113000, LOC110610322, LOC110626105, LOC110618525, LOC110602561, LOC110622687, LOC110614493, LOC110608754, LOC110620972, LOC110608752, LOC110613521, LOC110623479, LOC110622308, LOC110608700, LOC110623480, LOC110602941, LOC110625801, LOC110608755, LOC110610074, LOC110616305, LOC110622002, LOC110612677,
LOC110609934, LOC110618789, LOC110625798, LOC110628561, LOC110608751, LOC110626139, LOC110612106, LOC110609607, LOC110608778, LOC122724674, LOC110629145, LOC110630293, LOC110608753, LOC110602940, manes.10g113300, LOC110622968, LOC110625076, manes.06g093200, LOC110627718, LOC110625065, LOC110606600, LOC110620441, LOC110626138, LOC110620278, LOC110623670,
LOC122721239, LOC110606624, LOC110610814, LOC110601968, LOC110622001, manes.11g046300, LOC110619286, LOC110607058, LOC110608603, LOC110621697, LOC110599667, LOC110602942, LOC110618044, LOC110621027, LOC110603046, LOC110608015, LOC110622469, LOC110625802, LOC110622459, LOC110604511, LOC110608947, manes.01g061500

Redox homeostasis > thiol-based redox regulation (64):
LOC110616845 LOC110621268 LOC110604055 LOC110605379 LOC110606565 LOC110616302 LOC110618191 manes.12g037300 LOC110603889 LOC110611747 LOC110604231 LOC110601157 LOC110612338 LOC110601662 manes.14g174500 manes.s047200 LOC110612710 LOC110600198 LOC110610736 LOC110613272 LOC110603003 LOC110602960 LOC110622531 LOC110610468 LOC110630792
manes.11g039600 LOC110623724 LOC110604220 LOC110610451 LOC110617569 LOC110620864 LOC110625327 LOC110601115 manes.s040600 LOC110601360 LOC110611745 LOC110628520 manes.11g039200 LOC110625837 LOC110604094 LOC110610874 LOC110600834 LOC110605813 manes.11g040500 LOC110602501 LOC110605877 LOC110622255 LOC110620624 LOC110605218 LOC110623439
LOC110618468 LOC110620176 LOC110616103 manes.09g059900 LOC110623775 LOC110615235 LOC110628220 LOC110621282 LOC110629712 LOC110607818 manes.11g040100 LOC110602928 manes.11g040200 LOC110600045

Redox homeostasis > ascorbate-based redox regulation (48):
LOC110606939, LOC110620975, LOC110614495, LOC110618929, manes.08g023200, LOC110619427, LOC110616461, LOC110618033, LOC110615155, LOC110604643, manes.02g105800, LOC110611265, LOC110615642, LOC110603108, LOC110618034, LOC110614556, LOC110602458, LOC110621205, LOC110601236, LOC110627151, LOC110602725, LOC110605495, LOC110618432, LOC110624923, LOC110626416,
manes.15g034700, LOC110623713, LOC110610798, LOC110615367, LOC110621319, LOC110621875, LOC110623873, LOC110619478, LOC110606978, LOC110601781, LOC110613836, LOC110626904, LOC110623092, manes.09g058800, manes.16g048500, LOC110609069, manes.s030900, LOC110627490, LOC110611232, LOC110618621, LOC110619655, manes.10g090900, LOC110629838

Redox homeostasis > tocopherol biosynthesis (12):
- LOC110609376 (4-hydroxyphenylpyruvate dioxygenase)
- LOC110603510 (homogentisate phytyltransferase 1, chloroplastic)
- LOC110611399 (probable aminotransferase TAT2)
- LOC110602226 (2-methyl-6-phytyl-1,4-hydroquinone methyltransferase, chloroplastic)
- LOC110601697 (protein VTE6, chloroplastic)
- LOC110617361 (homogentisate phytyltransferase 1, chloroplastic)
- LOC110612265 (protein VTE6, chloroplastic)
- LOC110615165 (2-methyl-6-phytyl-1,4-hydroquinone methyltransferase, chloroplastic)
- LOC110619928 (probable tocopherol O-methyltransferase, chloroplastic)
- LOC110611451 (2-methyl-6-phytyl-1,4-hydroquinone methyltransferase, chloroplastic)
- LOC110618605 (probable phytol kinase 1, chloroplastic)
- LOC110603804 (tocopherol cyclase, chloroplastic)

Redox homeostasis > reactive carbonyl scavenging (7):
LOC110605038 manes.s092500 manes.s092400 manes.12g049800 LOC110628245 LOC110629066 LOC110627809

Redox homeostasis > singlet oxygen-induced signalling (8):
- LOC110627876 (protein METHYLENE BLUE SENSITIVITY 1)
- LOC110625134 (protein EXECUTER 1, chloroplastic)
- LOC110618210 (protein EXECUTER 2, chloroplastic)
- LOC110609875 (ATP-dependent zinc metalloprotease FTSH 2, chloroplastic)
- LOC110599996 (protein EXECUTER 2, chloroplastic)
- LOC110630273 (protein METHYLENE BLUE SENSITIVITY 1)
- LOC110610088 (ATP-dependent zinc metalloprotease FTSH 6, chloroplastic)
- LOC110601189 (ribulose-1,5 bisphosphate carboxylase/oxygenase large subunit N-methyltransferase, chloroplastic)
